# Protein homeostasis > ubiquitin-proteasome system > ubiquitin-fold protein conjugation > ubiquitin conjugation (ubiquitylation) > ubiquitin-fold protein (UBQ)

Organism: Utricularia gibba
Source: MapMan bin assignment (PLAZA 5.0)

Genes assigned to this bin (4):
- unitig_0.g2387
- unitig_26.g9967
- unitig_52.g17356
- unitig_749.g13971

Identifier: 19.2.2.1.1
Parent bin: Protein homeostasis > ubiquitin-proteasome system > ubiquitin-fold protein conjugation > ubiquitin conjugation (ubiquitylation)
